# FGF2
Organism: Ovis aries
Protein name: Fibroblast growth factor 2

Receptors in cell-cell communication lists:
CD44: listed by ConnectomeDB2025; inferred from the human pair; PMID 7532176
CSPG4: listed by ConnectomeDB2025; inferred from the human pair; PMID 23124902
FGFR1: listed by ConnectomeDB2025; inferred from the human pair; PMID 10950949, 21914781, 24509440
FGFR2: listed by ConnectomeDB2025; inferred from the human pair; PMID 10950949
FGFR3: listed by ConnectomeDB2025; inferred from the human pair; PMID 10574949, 21894939
FGFR4: listed by ConnectomeDB2025; inferred from the human pair; PMID 10950949, 8530375
FGFRL1: listed by ConnectomeDB2025; inferred from the human pair; PMID 11418238
GPC4: listed by ConnectomeDB2025; inferred from the human pair; PMID 11066092
ITGAV: listed by ConnectomeDB2025; inferred from the human pair; PMID 28302677
ITGB3: listed by ConnectomeDB2025; inferred from the human pair; PMID 28302677
LYVE1: listed by ConnectomeDB2025; inferred from the human pair; PMID 23264596
NRP1: listed by ConnectomeDB2025; inferred from the human pair; PMID 15695515
SDC1: listed by ConnectomeDB2025; inferred from the human pair; PMID 15226297, 16982797
SDC2: listed by ConnectomeDB2025; inferred from the human pair; PMID 7524669
SDC3: listed by ConnectomeDB2025; inferred from the human pair; PMID 8344959
SDC4: listed by ConnectomeDB2025; inferred from the human pair; PMID 15226297, 8621465
TGFBR3: listed by ConnectomeDB2025; inferred from the human pair; PMID 24216509